# Cell division > cell cycle organisation > cell cycle control > CYCLIN-dependent protein kinase inhibitor activities > inhibitor *(SIM)

Organism: Solanum tuberosum
Source: MapMan bin assignment (Mercator4 v7, UniTato)

Genes assigned to this bin (19):
- Soltu.DM.10G020570
- LOC107062156 (uncharacterized LOC107062156)
- Soltu.DM.11G019970
- Soltu.DM.09G002230
- Sotub11g010710
- PGSC0003DMG400023720
- Soltu.DM.03G011360
- Soltu.DM.10G023360
- PGSC0003DMG400027330
- Soltu.DM.02G010480
- Soltu.DM.09G013010
- Soltu.DM.06G031620
- Soltu.DM.09G002000
- Soltu.DM.02G033320
- Soltu.DM.11G020340
- Soltu.DM.11G004870
- Soltu.DM.05G009670
- Sotub06g030930
- PGSC0003DMG400023483

Identifier: 12.2.1.3.2
Parent bin: Cell division > cell cycle organisation > cell cycle control > CYCLIN-dependent protein kinase inhibitor activities
